Organism: Gossypium hirsutum
Source: MapMan bin assignment (PLAZA 5.0)

Genes assigned to this bin (6):
Gohir.A09G011200, Gohir.A06G101200, Gohir.D04G044900, Gohir.D06G103200, Gohir.A05G370700, Gohir.D09G010200

MapMan bin: External stimuli response > temperature > heat response > organellar chaperone (Clp-p/Clp-m)
Identifier: 26.4.2.4
Parent bin: External stimuli response > temperature > heat response
